AMP biosynthesis via de novo pathway in Pedobacter chinensis

Class: Purine metabolism. Proteins placed by automatic annotation (unreviewed entries).

Sub-pathway: AMP from IMP
Step 1 of 2: adenylosuccinate synthase (EC 6.3.4.4). Genes: purA (DU508_17625, A0A369PSW6)
  IMP + L-aspartate + GTP = N(6)-(1,2-dicarboxyethyl)-AMP + GDP + phosphate + 2 H(+) [RHEA:15753]
Step 2 of 2: adenylosuccinate lyase (EC 4.3.2.2). Genes: DU508_04060 (A0A369Q765)
  N(6)-(1,2-dicarboxyethyl)-AMP = fumarate + AMP [RHEA:16853]
  (2S)-2-[5-amino-1-(5-phospho-beta-D-ribosyl)imidazole-4-carboxamido]succinate = 5-amino-1-(5-phospho-beta-D-ribosyl)imidazole-4-carboxamide + fumarate [RHEA:23920]
